Organism: Solanum lycopersicum
Source: MapMan bin assignment (PLAZA 5.0)

Genes assigned to this bin (1):
- CCD7 (carotenoid cleavage dioxygenase 7)

MapMan bin: Phytohormone action > strigolactone > biosynthesis > carotenoid cleavage dioxygenase (CCD7)
Identifier: 11.9.1.2
Parent bin: Phytohormone action > strigolactone > biosynthesis
